A KEGG organism pathway
Organism: Methylacidiphilum kamchatkense (Prokaryotes > Bacteria > Verrucomicrobiota > Methylacidiphilum)
Derived from the reference map by orthology, which does not show that the pathway is active here.

Reaction sequence 1
Step 1: alpha-D-Glucose => alpha-D-Glucose 6-phosphate. ATP + alpha-D-Glucose <=> ADP + alpha-D-Glucose 6-phosphate (R01786, EC 2.7.1.2). Catalysed by glucokinase: kam1_312. Alternatively: Polyphosphate + alpha-D-Glucose <=> Polyphosphate + alpha-D-Glucose 6-phosphate (R02189, EC 2.7.1.63). Catalysed by polyphosphate glucokinase: kam1_1074, kam1_1075.
Step 2: alpha-D-Glucose 6-phosphate <=> D-Fructose 6-phosphate (R13199, EC 5.3.1.9). Catalysed by glucose-6-phosphate isomerase: kam1_1033.
Step 3: D-Fructose 6-phosphate => D-Fructose 1,6-bisphosphate. ATP + D-Fructose 6-phosphate <=> ADP + D-Fructose 1,6-bisphosphate (R00756, EC 2.7.1.11). Catalysed by ATP-dependent phosphofructokinase / diphosphate-dependent phosphofructokinase: kam1_204.
Step 4: D-Fructose 1,6-bisphosphate <=> Glycerone phosphate + D-Glyceraldehyde 3-phosphate (R01068, EC 4.1.2.13). Catalysed by fructose-bisphosphate aldolase, class II: fbaA2 (kam1_1872); fructose-bisphosphate aldolase / 6-deoxy-5-ketofructose 1-phosphate synthase: kam1_189.
Step 5: Glycerone phosphate <=> D-Glyceraldehyde 3-phosphate. D-Glyceraldehyde 3-phosphate <=> Glycerone phosphate (R01015, EC 5.3.1.1). Catalysed by triosephosphate isomerase (TIM): kam1_1048.
Step 6: D-Glyceraldehyde 3-phosphate <=> 3-Phospho-D-glyceroyl phosphate. D-Glyceraldehyde 3-phosphate + Orthophosphate + NAD+ <=> 3-Phospho-D-glyceroyl phosphate + NADH + H+ (R01061, EC 1.2.1.12). Catalysed by glyceraldehyde 3-phosphate dehydrogenase (phosphorylating): kam1_1050.
Step 7: 3-Phospho-D-glyceroyl phosphate <=> 3-Phospho-D-glycerate. ATP + 3-Phospho-D-glycerate <=> ADP + 3-Phospho-D-glyceroyl phosphate (R01512, EC 2.7.2.3). Catalysed by phosphoglycerate kinase: kam1_1049.
Step 8: 3-Phospho-D-glycerate <=> 2-Phospho-D-glycerate. 2-Phospho-D-glycerate <=> 3-Phospho-D-glycerate (R01518, EC 5.4.2.11). Catalysed by 2,3-bisphosphoglycerate-dependent phosphoglycerate mutase: kam1_667.
Step 9: 2-Phospho-D-glycerate <=> Phosphoenolpyruvate. 2-Phospho-D-glycerate <=> Phosphoenolpyruvate + H2O (R00658, EC 4.2.1.11). Catalysed by enolase 1/2/3: kam1_1849.
Step 10: Phosphoenolpyruvate => Pyruvate. ATP + Pyruvate <=> ADP + Phosphoenolpyruvate (R00200, EC 2.7.1.40). Catalysed by pyruvate kinase: kam1_2097, kam1_83.

Reaction sequence 2
Step 1: Oxaloacetate => Phosphoenolpyruvate. ATP + Oxaloacetate <=> ADP + Phosphoenolpyruvate + CO2 (R00341, EC 4.1.1.49). Catalysed by phosphoenolpyruvate carboxykinase (ATP): kam1_920.
Step 2: Phosphoenolpyruvate <=> 2-Phospho-D-glycerate. Reaction R00658 (kam1_1849), as in step 9 of reaction sequence 1.
Step 3: 2-Phospho-D-glycerate <=> 3-Phospho-D-glycerate. Reaction R01518 (kam1_667), as in step 8 of reaction sequence 1.
Step 4: 3-Phospho-D-glycerate <=> 3-Phospho-D-glyceroyl phosphate. Reaction R01512 (kam1_1049), as in step 7 of reaction sequence 1.
Step 5: 3-Phospho-D-glyceroyl phosphate <=> D-Glyceraldehyde 3-phosphate. Reaction R01061 (kam1_1050), as in step 6 of reaction sequence 1.
Step 6: D-Glyceraldehyde 3-phosphate <=> Glycerone phosphate. Reaction R01015 (kam1_1048), as in step 5 of reaction sequence 1.
Step 7: Glycerone phosphate + D-Glyceraldehyde 3-phosphate <=> D-Fructose 1,6-bisphosphate. Reaction R01068 (fbaA2, kam1_189), as in step 4 of reaction sequence 1.
Step 8: D-Fructose 1,6-bisphosphate => D-Fructose 6-phosphate. D-Fructose 1,6-bisphosphate + H2O <=> D-Fructose 6-phosphate + Orthophosphate (R00762, EC 3.1.3.11). Catalysed by fructose-1,6-bisphosphatase I / sedoheptulose-1,7-bisphosphatase: kam1_1720; fructose-1,6-bisphosphatase II: glpX (kam1_1377).

Reaction sequence 3
Step 1: Pyruvate + Thiamin diphosphate => 2-(alpha-Hydroxyethyl)thiamine diphosphate. Pyruvate + Thiamin diphosphate <=> 2-(alpha-Hydroxyethyl)thiamine diphosphate + CO2 (R00014, EC 1.2.4.1). Catalysed by pyruvate dehydrogenase E1 component subunit alpha: kam1_1024; pyruvate dehydrogenase E1 component subunit beta: kam1_1023.
Step 2: 2-(alpha-Hydroxyethyl)thiamine diphosphate + Enzyme N6-(lipoyl)lysine <=> [Dihydrolipoyllysine-residue acetyltransferase] S-acetyldihydrolipoyllysine + Thiamin diphosphate (R03270, EC 1.2.4.1). Catalysed by pyruvate dehydrogenase E1 component subunit alpha: kam1_1024; pyruvate dehydrogenase E1 component subunit beta: kam1_1023.
Step 3: [Dihydrolipoyllysine-residue acetyltransferase] S-acetyldihydrolipoyllysine <=> Acetyl-CoA + Enzyme N6-(dihydrolipoyl)lysine. Acetyl-CoA + Enzyme N6-(dihydrolipoyl)lysine <=> CoA + [Dihydrolipoyllysine-residue acetyltransferase] S-acetyldihydrolipoyllysine (R02569, EC 2.3.1.12). Catalysed by pyruvate dehydrogenase E2 component (dihydrolipoyllysine-residue acetyltransferase): kam1_1021.
Alternative to steps 1-3: Pyruvate => Acetyl-CoA. Pyruvate + CoA + NAD+ <=> Acetyl-CoA + CO2 + NADH + H+ (R00209, EC 1.2.1.104). Catalysed by pyruvate dehydrogenase E1 component subunit alpha: kam1_1024; pyruvate dehydrogenase E1 component subunit beta: kam1_1023; dihydrolipoyl dehydrogenase: kam1_1020, kam1_1193, kam1_70; pyruvate dehydrogenase E2 component (dihydrolipoyllysine-residue acetyltransferase): kam1_1021. Alternatively: 2 Reduced ferredoxin + Acetyl-CoA + CO2 + 2 H+ <=> 2 Oxidized ferredoxin + Pyruvate + CoA (R01196, EC 1.2.7.1). Catalysed by pyruvate-ferredoxin/flavodoxin oxidoreductase: kam1_2090. Alternatively: Pyruvate + CoA + Oxidized flavodoxin <=> Acetyl-CoA + CO2 + Reduced flavodoxin (R10866, EC 1.2.8.1). Catalysed by pyruvate-ferredoxin/flavodoxin oxidoreductase: kam1_2090.
Step 4: Enzyme N6-(dihydrolipoyl)lysine <=> Enzyme N6-(lipoyl)lysine. Enzyme N6-(dihydrolipoyl)lysine + NAD+ <=> Enzyme N6-(lipoyl)lysine + NADH + H+ (R07618, EC 1.8.1.4). Catalysed by dihydrolipoyl dehydrogenase: kam1_1020, kam1_1193, kam1_70.

Further reactions
beta-D-Glucose => beta-D-Glucose 6-phosphate. ATP + beta-D-Glucose <=> ADP + beta-D-Glucose 6-phosphate (R01600, EC 2.7.1.2). Catalysed by glucokinase: kam1_312.
beta-D-Glucose => beta-D-Glucose 6-phosphate. Polyphosphate + beta-D-Glucose <=> Polyphosphate + beta-D-Glucose 6-phosphate (R02187, EC 2.7.1.63). Catalysed by polyphosphate glucokinase: kam1_1074, kam1_1075.
alpha-D-Glucose 6-phosphate <=> beta-D-Glucose 6-phosphate (R02739, EC 5.3.1.9). Catalysed by glucose-6-phosphate isomerase: kam1_1033.
alpha-D-Glucose 6-phosphate <=> beta-D-Fructose 6-phosphate (R02740, EC 5.3.1.9). Catalysed by glucose-6-phosphate isomerase: kam1_1033.
D-Fructose 6-phosphate <=> D-Fructose 1,6-bisphosphate. Diphosphate + D-Fructose 6-phosphate <=> Orthophosphate + D-Fructose 1,6-bisphosphate (R00764, EC 2.7.1.90). Catalysed by ATP-dependent phosphofructokinase / diphosphate-dependent phosphofructokinase: kam1_204.
Pyruvate <=> Phosphoenolpyruvate. ATP + Pyruvate + H2O <=> AMP + Phosphoenolpyruvate + Orthophosphate (R00199, EC 2.7.9.2). Catalysed by pyruvate, water dikinase: kam1_1356, kam1_19.
Acetate => Acetyl-CoA. ATP + Acetate + CoA <=> AMP + Diphosphate + Acetyl-CoA (R00235, EC 6.2.1.1). Catalysed by acetyl-CoA synthetase: kam1_1970.
Ethanol <=> Acetaldehyde. Ethanol + NAD+ <=> Acetaldehyde + NADH + H+ (R00754, EC 1.1.1.1). Catalysed by alcohol dehydrogenase, propanol-preferring: kam1_1881, kam1_617.
D-Glucose 1-phosphate <=> alpha-D-Glucose 6-phosphate (R00959, EC 5.4.2.2). Catalysed by phosphoglucomutase: kam1_185.

Compounds on the reference map, across all species
Pyruvate; Acetyl-CoA; D-Glucose; Acetate; Oxaloacetate; Thiamin diphosphate; Phosphoenolpyruvate; Acetaldehyde; D-Fructose 6-phosphate; D-Glucose 1-phosphate; Glycerone phosphate; D-Glyceraldehyde 3-phosphate; (S)-Lactate; 3-Phospho-D-glycerate; beta-D-Glucose; 3-Phospho-D-glyceroyl phosphate; alpha-D-Glucose; D-Fructose 1,6-bisphosphate; Ethanol; 2-Phospho-D-glycerate; alpha-D-Glucose 6-phosphate; 2,3-Bisphospho-D-glycerate; beta-D-Glucose 6-phosphate; Salicin; 2-(alpha-Hydroxyethyl)thiamine diphosphate; Arbutin; Arbutin 6-phosphate; Salicin 6-phosphate; Enzyme N6-(lipoyl)lysine; Enzyme N6-(dihydrolipoyl)lysine; [Dihydrolipoyllysine-residue acetyltransferase] S-acetyldihydrolipoyllysine

Name of this pathway: Glycolysis / Gluconeogenesis - Methylacidiphilum kamchatkense
KEGG pathway mkc00010
Class: Metabolism > Carbohydrate metabolism

Glycolysis is the process of converting glucose into pyruvate and generating small amounts of ATP (energy) and NADH (reducing power). It is a central pathway that produces important precursor metabolites: six-carbon compounds of glucose-6P and fructose-6P and three-carbon compounds of glycerone-P, glyceraldehyde-3P, glycerate-3P, phosphoenolpyruvate, and pyruvate. Acetyl-CoA, another important precursor metabolite, is produced by oxidative decarboxylation of pyruvate. When the enzyme genes of this pathway are examined in completely sequenced genomes, the reaction steps of three-carbon compounds from glycerone-P to pyruvate form a conserved core module, which is found in almost all organisms and which sometimes contains operon structures in bacterial genomes. Gluconeogenesis is a synthesis pathway of glucose from noncarbohydrate precursors. It is essentially a reversal of glycolysis with minor variations of alternative paths.

Modules complete in this genome
Glycolysis, core module involving three-carbon compounds (M00002)
Gluconeogenesis, oxaloacetate => fructose-6P (M00003)
Glycolysis (Embden-Meyerhof pathway), glucose => pyruvate (M00001)
Pyruvate oxidation, pyruvate => acetyl-CoA (M00307)

Related pathways
Citrate cycle (TCA cycle); Pentose phosphate pathway; Starch and sucrose metabolism; Pyruvate metabolism; Propanoate metabolism; Carbon fixation by Calvin cycle
